Organism: Citrus sinensis
Source: SweetorangeCyc enzyme list, placed on PMN pathways by enzyme name (computationally predicted pathway/genome database)

Reactions in order:
1. ATP [in] + molybdate [out] + H2O [in] => ADP [in] + phosphate [in] + molybdate [in] + H+ [in] (EC 7.3.2.5; location: inner membrane (sensu Gram-negative Bacteria))
   enzyme: transport of molybdate, encoded by ORANGE1.1G040300M.G, ORANGE1.1G044112M.G, ORANGE1.1G007474M.G, ORANGE1.1G048028M.G, ORANGE1.1G042733M.G
2. H+ + molybdopterin + ATP => adenylyl-molybdopterin + diphosphate (EC 2.7.7.75)
   enzyme: molybdopterin adenylyltransferase, encoded by ORANGE1.1G005900M.G
3. adenylyl-molybdopterin + molybdate + H+ => MoO2-molybdopterin cofactor + AMP + H2O (EC 2.10.1.1)
   enzyme: molybdopterin molybdotransferase, encoded by ORANGE1.1G005900M.G
   follows step 1

Genes (6): ORANGE1.1G040300M.G, ORANGE1.1G044112M.G, ORANGE1.1G007474M.G, ORANGE1.1G048028M.G, ORANGE1.1G042733M.G, ORANGE1.1G005900M.G

The pathway described above is: molybdenum cofactor biosynthesis

Identifier: PWY-8171
Synonyms: moco biosynthesis; molybdopterin biosynthesis
Pathway class: Molybdenum-Containing Cofactor Biosynthesis
Linked pathways: MoO2(OH)-molybdopterin cofactor -> bis(guanylyl molybdenum cofactor) biosynthesis -> guanylyl molybdenum cofactor biosynthesis -> cytidylyl molybdenum cofactor biosynthesis; molybdopterin -> molybdenum cofactor biosynthesis; MoO2-molybdopterin cofactor -> bis(guanylyl molybdenum cofactor) biosynthesis -> guanylyl molybdenum cofactor biosynthesis -> cytidylyl molybdenum cofactor biosynthesis; MoO2-molybdopterin cofactor -> bis(guanylyl molybdenum cofactor) biosynthesis -> cytidylyl molybdenum cofactor biosynthesis -> guanylyl molybdenum cofactor biosynthesis
Evidence in the reference record: experimental
